Path2Models BMID000000140317: Fructose and mannose metabolism
Organism: Equus caballus
22 reactions and 32 genes.
The model assigns no subsystems; reactions are grouped by the KEGG pathway of their KEGG reaction, so a group may be only a fragment of its pathway. Arrows are two-way because the pipeline did not curate directions.

- D-fructofuranose 1,6-bisphosphate(4-) ⇌ D-glyceraldehyde 3-phosphate + glycerone phosphate in the intracellular. D-fructose-1,6-bisphosphate D-glyceraldehyde-3-phosphate-lyase (glycerone-phosphate-forming) (EC 4.1.2.13), encoded by ALDOB or ALDOC or ALDOA.
- glycerone phosphate ⇌ D-glyceraldehyde 3-phosphate in the intracellular. D-glyceraldehyde-3-phosphate aldose-ketose-isomerase (EC 5.3.1.1), encoded by TPI1.
- D-glyceraldehyde + glycerone phosphate ⇌ D-fructofuranose 1-phosphate(2-) in the intracellular. D-Fructose 1-phosphate D-glyceraldehyde-3-phosphate-lyase (EC 4.1.2.13), encoded by ALDOB or ALDOC or ALDOA.
- H(+) + ADP + D-fructofuranose 1-phosphate(2-) ⇌ beta-D-fructofuranose + ATP in the intracellular. ATP:D-fructose 1-phosphotransferase (EC 2.7.1.3), encoded by KHK.
- H(+) + NADH(2-) + beta-D-fructofuranose ⇌ D-glucitol + NAD(+) in the intracellular. D-Glucitol:NAD+ 2-oxidoreductase (EC 1.1.1.12, 1.1.1.14, 1.1.1.15, 1.1.1.9), encoded by SORD.
- H(+) + NADPH + alpha-D-glucose ⇌ D-glucitol + NADP(+) in the intracellular. D-Glucitol:NADP+ 1-oxidoreductase (EC 1.1.1.21), encoded by AKR1B1.
- H(+) + GDP-4-dehydro-6-deoxy-alpha-D-mannose(2-) + NADPH ⇌ GDP-beta-L-fucose(2-) + NADP(+) in the intracellular. GDP-L-fucose:NADP+ 4-oxidoreductase (3,5-epimerizing) (EC 1.1.1.271), encoded by GFUS.
- H(+) + beta-L-fucose 1-phosphate(2-) + GTP ⇌ diphosphate(3-) + GDP-beta-L-fucose(2-) in the intracellular. GTP:beta-L-fucose-1-phosphate guanylyltransferase (EC 2.7.7.30), encoded by FPGT.
- H(+) + GTP + alpha-D-mannose 1-phosphate(2-) ⇌ diphosphate(3-) + GDP-alpha-D-mannose in the intracellular. GTP:alpha-D-mannose-1-phosphate guanylyltransferase (EC 2.7.7.13), encoded by GMPPA or GMPPB.
- H2O + GDP-4-dehydro-6-deoxy-alpha-D-mannose(2-) ⇌ GDP-alpha-D-mannose in the intracellular. GDP-mannose 4,6-hydro-lyase (GDP-4-dehydro-6-deoxy-D-mannose-forming) (EC 4.2.1.47), encoded by GMDS.
- H(+) + GDP-alpha-D-mannose + phosphate ⇌ H(+) + GDP(2-) + alpha-D-mannose 1-phosphate(2-) in the intracellular. GDP:D-mannose-1-phosphate guanylyltransferase (EC 2.7.7.22), encoded by GMPPA or GMPPB.
- alpha-D-mannose 1-phosphate(2-) ⇌ D-mannopyranose 6-phosphate(2-) in the intracellular. D-mannose 6-phosphate 1,6-phosphomutase (EC 5.4.2.8), encoded by PMM1 or PMM2.
- H(+) + D-mannopyranose 6-phosphate(2-) + ADP ⇌ D-mannopyranose + ATP in the intracellular. ATP:D-mannose 6-phosphotransferase (EC 2.7.1.1, 2.7.1.7), encoded by HK2 or HK3 or HKDC1 or HK1.
- 2 H(+) + D-mannopyranose 6-phosphate(2-) + Protein histidine ⇌ D-mannopyranose + Protein N(pi)-phospho-L-histidine in the intracellular. Protein-N(pai)-phosphohistidine:sugar N(pai)-phosphotransferase (EC 2.7.1.69), encoded by HK2 or HK3 or HKDC1 or HK1.
- 2 H(+) + Protein histidine + D-fructofuranose 1-phosphate(2-) ⇌ beta-D-fructofuranose + Protein N(pi)-phospho-L-histidine in the intracellular. Protein-N(pai)-phosphohistidine:sugar N(pai)-phosphotransferase (EC 2.7.1.69), encoded by KHK.
- H2O + beta-D-fructofuranose 2-phosphate(2-) ⇌ beta-D-fructofuranose + phosphate in the intracellular. D-Fructose 2-phosphate phosphatase (EC 3.1.3.-), encoded by MTMR7 or MTMR6.
- H(+) + ADP + beta-D-fructofuranose 6-phosphate(2-) ⇌ beta-D-fructofuranose + ATP in the intracellular. ATP:D-fructose 6-phosphotransferase (EC 2.7.1.1, 2.7.1.4), encoded by HK2 or HK3 or HKDC1 or HK1.
- beta-D-fructofuranose 6-phosphate(2-) ⇌ D-mannopyranose 6-phosphate(2-) in the intracellular. D-mannose-6-phosphate aldose-ketose-isomerase (EC 5.3.1.8), encoded by MPI.
- H(+) + D-fructofuranose 1,6-bisphosphate(4-) + ADP ⇌ ATP + beta-D-fructofuranose 6-phosphate(2-) in the intracellular. ATP:D-fructose-6-phosphate 1-phosphotransferase (EC 2.7.1.11), encoded by PFKM or PFKL or PFKP or FBP2 or FBP1.
- H2O + D-fructofuranose 1,6-bisphosphate(4-) ⇌ beta-D-fructofuranose 6-phosphate(2-) + phosphate in the intracellular. D-Fructose-1,6-bisphosphate 1-phosphohydrolase (EC 3.1.3.11), encoded by FBP2 or FBP1 or PFKM or PFKL or PFKP.
- H2O + beta-D-fructofuranose 2,6-bisphosphate(4-) ⇌ beta-D-fructofuranose 6-phosphate(2-) + phosphate in the intracellular. beta-D-fructose-2,6-bisphosphate 2-phosphohydrolase (EC 3.1.3.25, 3.1.3.46), encoded by PFKFB2 or PFKFB4 or TIGAR or PFKFB1 or PFKFB3.
- H(+) + beta-L-fucose 1-phosphate(2-) + ADP ⇌ ATP + L-fucose in the intracellular. ATP:6-deoxy-L-galactose 1-phosphotransferase (EC 2.7.1.52), encoded by FCSK.

Genes: ALDOB, ALDOC, ALDOA, TPI1, PFKM, PFKL, PFKP, FBP2, FBP1, AKR1B1, SORD, KHK, MTMR7, MTMR6, HK2, HK3, HKDC1, HK1, PFKFB2, PFKFB4, TIGAR, PFKFB1, PFKFB3, MPI, PMM1, PMM2, FPGT, GFUS, GMDS, GMPPA, GMPPB, FCSK